A KEGG organism pathway
Organism: Burkholderia metallica (Prokaryotes > Bacteria > Betaproteobacteria > Burkholderia)
Genes are placed on KEGG's reference pathway by orthology. The organism may not use every step.

Reaction sequence 1
1. D-Galactonate => 2-Dehydro-3-deoxy-D-galactonate. D-Galactonate <=> 2-Dehydro-3-deoxy-D-galactonate + H2O (R03033, EC 4.2.1.6). Catalysed by galactonate dehydratase: WJ16_13695, WJ16_17745.
2. 2-Dehydro-3-deoxy-D-galactonate => 2-Dehydro-3-deoxy-6-phospho-D-galactonate. ATP + 2-Dehydro-3-deoxy-D-galactonate <=> ADP + 2-Dehydro-3-deoxy-6-phospho-D-galactonate (R03387, EC 2.7.1.58). Catalysed by 2-dehydro-3-deoxygalactonokinase: WJ16_02700.
3. 2-Dehydro-3-deoxy-6-phospho-D-galactonate => D-Glyceraldehyde 3-phosphate. 2-Dehydro-3-deoxy-6-phospho-D-galactonate <=> Pyruvate + D-Glyceraldehyde 3-phosphate (R01064, EC 4.1.2.21). Catalysed by 2-dehydro-3-deoxyphosphogalactonate aldolase: WJ16_02705.
4. D-Glyceraldehyde 3-phosphate => 3-Phospho-D-glyceroyl phosphate. D-Glyceraldehyde 3-phosphate + Orthophosphate + NAD+ <=> 3-Phospho-D-glyceroyl phosphate + NADH + H+ (R01061, EC 1.2.1.12). Catalysed by glyceraldehyde 3-phosphate dehydrogenase (phosphorylating): gapA (WJ16_02810).
5. 3-Phospho-D-glyceroyl phosphate => 3-Phospho-D-glycerate. ATP + 3-Phospho-D-glycerate <=> ADP + 3-Phospho-D-glyceroyl phosphate (R01512, EC 2.7.2.3). Catalysed by phosphoglycerate kinase: WJ16_13480.

Reaction sequence 2 (genes listed for only part of it)
1. D-Galactose <=> alpha-D-Galactose (R10619, EC 5.1.3.3). Catalysed by aldose 1-epimerase: WJ16_02735, WJ16_16695, WJ16_22725.
2. alpha-D-Galactose => alpha-D-Galactose 1-phosphate. Reaction R01092. No gene is listed for this step.
3. alpha-D-Galactose 1-phosphate + UDP-glucose <=> UDP-alpha-D-galactose + D-Glucose 1-phosphate. Reaction R00955. No gene is listed for this step.
4. UDP-alpha-D-galactose <=> UDP-glucose. UDP-glucose <=> UDP-alpha-D-galactose (R00291, EC 5.1.3.2). Catalysed by UDP-glucose 4-epimerase: WJ16_04095.

Further reactions
* Galactitol => D-Tagatose. Galactitol + NAD+ <=> D-Tagatose + NADH + H+ (R02928, EC 1.1.1.16). Catalysed by galactitol 2-dehydrogenase / sorbitol dehydrogenase: WJ16_13330.
* D-Tagatose 1,6-bisphosphate <=> Glycerone phosphate + D-Glyceraldehyde 3-phosphate (R01069, EC 4.1.2.40). Catalysed by D-tagatose-1,6-bisphosphate aldolase subunit GatZ/KbaZ: WJ16_13320.
* alpha-D-Glucose <=> alpha-D-Glucose 6-phosphate. ATP + alpha-D-Glucose <=> ADP + alpha-D-Glucose 6-phosphate (R01786, EC 2.7.1.2). Catalysed by glucokinase: WJ16_04440.
* Galactan => D-Galactose. Galactan + H2O <=> D-Galactose + Galactan (R01105, EC 3.2.1.23). Catalysed by beta-galactosidase: WJ16_32410.
* Sucrose => D-Glucose + D-Fructose. Sucrose + H2O <=> D-Fructose + D-Glucose (R00801, EC 3.2.1.20). Catalysed by alpha-glucosidase: WJ16_24895.
* D-Glucose 1-phosphate <=> UDP-glucose. UTP + D-Glucose 1-phosphate <=> Diphosphate + UDP-glucose (R00289, EC 2.7.7.9). Catalysed by UTP--glucose-1-phosphate uridylyltransferase: WJ16_06960, WJ16_23980.
* D-Glucose 1-phosphate <=> alpha-D-Glucose 6-phosphate (R00959, EC 5.4.2.2). Catalysed by phosphomannomutase / phosphoglucomutase: WJ16_04115.

The pathway described above: Galactose metabolism - Burkholderia metallica
KEGG pathway bmec00052
Class: Metabolism > Carbohydrate metabolism

Modules complete in this genome
* Galactonate degradation, De Ley-Doudoroff pathway, galactonate => glycerate-3P (M00552)
